# Phytohormone action > auxin > biosynthesis

Organism: Arabidopsis thaliana
Source: MapMan bin assignment (MapMan store resource 532)

Phytohormone action > auxin > biosynthesis > indole-3-pyruvic acid (IPyA) pathway (14):
- TAA1 (uncharacterized protein)
- TAR1 (tryptophan aminotransferase related 1)
- TAR2 (tryptophan aminotransferase related 2)
- YUC1 (Flavin-binding monooxygenase family protein)
- YUC10 (Flavin-containing monooxygenase family protein)
- YUC11 (Flavin-binding monooxygenase family protein)
- YUC2 (Flavin-binding monooxygenase family protein)
- YUC3 (YUCCA 3)
- YUC4 (Flavin-binding monooxygenase family protein)
- YUC5 (Flavin-binding monooxygenase family protein)
- YUC6 (Flavin-binding monooxygenase family protein)
- YUC7 (YUCCA 7)
- YUC8 (Flavin-binding monooxygenase family protein)
- YUC9 (YUCCA 9)

Phytohormone action > auxin > biosynthesis > indole-3-acetamide (IAM) pathway (1):
- AMI1 (amidase 1)

Identifier: 11.2.1
Parent bin: Phytohormone action > auxin
Child terms with annotated genes: Phytohormone action > auxin > biosynthesis > indole-3-pyruvic acid (IPyA) pathway (14); Phytohormone action > auxin > biosynthesis > indole-3-acetamide (IAM) pathway (1)
